# Cell wall organisation > lignin > monolignol biosynthesis > Cyt-P450 hydroxylase scaffold protein (MSBP)

Organism: Chenopodium quinoa
Source: MapMan bin assignment (MapMan store resource 546)

Genes assigned to this bin (8):
- aur62015998-ra
- aur62032432-ra
- aur62021205-ra
- aur62024789-ra
- aur62023052-ra
- aur62015180-ra
- aur62009371-ra
- aur62017635-ra

Identifier: 21.6.1.9
Parent bin: Cell wall organisation > lignin > monolignol biosynthesis
